L-homocysteine biosynthesis in Afifella marina DSM 2698

Class: Amino-acid biosynthesis. Proteins placed by automatic annotation (unreviewed entries).

Sub-pathway: L-homocysteine from S-adenosyl-L-homocysteine
Step 1 of 1: adenosylhomocysteinase (EC 3.13.2.1). Genes: ahcY (SAMN03080610_01853, A0A1G5NF52)
  S-adenosyl-L-homocysteine + H2O = L-homocysteine + adenosine [RHEA:21708]
